Riboflavin biosynthesis in Trinickia soli

Class: Cofactor biosynthesis. Proteins placed by automatic annotation (unreviewed entries).

Sub-pathway: 2-hydroxy-3-oxobutyl phosphate from D-ribulose 5-phosphate
Step 1 of 1: 3,4-dihydroxy-2-butanone-4-phosphate synthase (EC 4.1.99.12). Genes: ribB (C0Z19_06770, A0A2N7WB51), ribB (C0Z19_04755, A0A2N7WCG1)
  D-ribulose 5-phosphate = (2S)-2-hydroxy-3-oxobutyl phosphate + formate + H(+) [RHEA:18457]

Sub-pathway: 5-amino-6-(D-ribitylamino)uracil from GTP
Step 1 of 4: GTP cyclohydrolase II (EC 3.5.4.25). Genes: ribA (C0Z19_01525, A0A2N7WG24)
  GTP + 4 H2O = 2,5-diamino-6-hydroxy-4-(5-phosphoribosylamino)-pyrimidine + formate + 2 phosphate + 3 H(+) [RHEA:23704]
Step 2 of 4: diaminohydroxyphosphoribosylaminopyrimidine deaminase (EC 3.5.4.26); 5-amino-6-(5-phosphoribosylamino)uracil reductase (EC 1.1.1.193). Genes: ribD (C0Z19_04635, A0A2N7WCB4)
  2,5-diamino-6-hydroxy-4-(5-phosphoribosylamino)-pyrimidine + H2O + H(+) = 5-amino-6-(5-phospho-D-ribosylamino)uracil + NH4(+) [RHEA:21868]
  5-amino-6-(5-phospho-D-ribitylamino)uracil + NADP(+) = 5-amino-6-(5-phospho-D-ribosylamino)uracil + NADPH + H(+) [RHEA:17845]

Sub-pathway: riboflavin from 2-hydroxy-3-oxobutyl phosphate and 5-amino-6-(D-ribitylamino)uracil
Step 1 of 2: 6,7-dimethyl-8-ribityllumazine synthase (EC 2.5.1.78). Genes: ribH (C0Z19_04760, A0A2N7WCJ6)
  (2S)-2-hydroxy-3-oxobutyl phosphate + 5-amino-6-(D-ribitylamino)uracil = 6,7-dimethyl-8-(1-D-ribityl)lumazine + phosphate + 2 H2O + H(+) [RHEA:26152]
